L-tryptophan biosynthesis in Marine Group I thaumarchaeote

Class: Amino-acid biosynthesis. Proteins placed by automatic annotation (unreviewed entries).

Sub-pathway: L-tryptophan from chorismate
Step 1 of 5: anthranilate synthase (EC 4.1.3.27). Genes: HX834_05270 (A0A7K4MZS4)
  chorismate + L-glutamine = anthranilate + pyruvate + L-glutamate + H(+) [RHEA:21732]
Step 4 of 5: indole-3-glycerol-phosphate synthase (EC 4.1.1.48). Genes: HX834_03985 (A0A7K4MZN1)
  1-(2-carboxyphenylamino)-1-deoxy-D-ribulose 5-phosphate + H(+) = (1S,2R)-1-C-(indol-3-yl)glycerol 3-phosphate + CO2 + H2O [RHEA:23476]
Step 5 of 5: tryptophan synthase (EC 4.2.1.20). Genes: trpB (HX834_03980, A0A7K4MZ31), trpA (HX834_03975, A0A7K4MZU3)
  (1S,2R)-1-C-(indol-3-yl)glycerol 3-phosphate + L-serine = D-glyceraldehyde 3-phosphate + L-tryptophan + H2O [RHEA:10532]
